Organism: Ceratophyllum demersum
Source: MapMan bin assignment (PLAZA 5.0)

Genes assigned to this bin (15):
CDE02G2901, CDE04G1861, CDE02G4748, CDE02G3231, CDE06G1937, CDE01G0450, CDE12G0853, CDE09G1407, CDE06G0898, CDE04G2519, CDE02G3914, CDE07G1299, CDE10G0609, CDE10G0859, CDE01G0468

MapMan bin: RNA biosynthesis > transcriptional regulation > transcription factor (BZR)
Identifier: 15.5.37
Parent bin: RNA biosynthesis > transcriptional regulation
